Phenylalanine metabolism - Marinobacter psychrophilus
KEGG pathway mpq00360
Organism: Marinobacter psychrophilus (Prokaryotes > Bacteria > other Gammaproteobacteria > Marinobacter)
Projected from a reference pathway through KEGG orthologs, so not all of it need apply to this organism.
Class: Metabolism > Amino acid metabolism

## Phenylacetate degradation, phenylaxetate => acetyl-CoA/succinyl-CoA (module M00878, partly present)
(1) Phenylacetic acid => Phenylacetyl-CoA. ATP + Phenylacetic acid + CoA <=> AMP + Diphosphate + Phenylacetyl-CoA (R02539, EC 6.2.1.30). Catalysed by phenylacetate-CoA ligase: ABA45_15620.
(2) Phenylacetyl-CoA => 2-(1,2-Epoxy-1,2-dihydrophenyl)acetyl-CoA. Phenylacetyl-CoA + Oxygen + NADPH + H+ <=> 2-(1,2-Epoxy-1,2-dihydrophenyl)acetyl-CoA + H2O + NADP+ (R09838, EC 1.14.13.149). Catalysed by ring-1,2-phenylacetyl-CoA epoxidase subunit PaaA: ABA45_15625; ring-1,2-phenylacetyl-CoA epoxidase subunit PaaB: paaB (ABA45_15630); ring-1,2-phenylacetyl-CoA epoxidase subunit PaaC: ABA45_15635; ring-1,2-phenylacetyl-CoA epoxidase subunit PaaD: ABA45_15640; ring-1,2-phenylacetyl-CoA epoxidase subunit PaaE: ABA45_15645.
(3) 2-(1,2-Epoxy-1,2-dihydrophenyl)acetyl-CoA <=> 2-Oxepin-2(3H)-ylideneacetyl-CoA (R09837, EC 5.3.3.18). Catalysed by 2-(1,2-epoxy-1,2-dihydrophenyl)acetyl-CoA isomerase: ABA45_15600.
(4) 2-Oxepin-2(3H)-ylideneacetyl-CoA => 3-Oxo-5,6-dehydrosuberyl-CoA semialdehyde. 2-Oxepin-2(3H)-ylideneacetyl-CoA + H2O <=> 3-Oxo-5,6-dehydrosuberyl-CoA semialdehyde (R09836, EC 3.3.2.12). Catalysed by oxepin-CoA hydrolase / 3-oxo-5,6-dehydrosuberyl-CoA semialdehyde dehydrogenase: ABA45_15650.
(5) 3-Oxo-5,6-dehydrosuberyl-CoA semialdehyde => 3-Oxo-5,6-dehydrosuberyl-CoA. 3-Oxo-5,6-dehydrosuberyl-CoA semialdehyde + NADP+ + H2O <=> 3-Oxo-5,6-dehydrosuberyl-CoA + NADPH + H+ (R09820, EC 1.2.1.91). Catalysed by oxepin-CoA hydrolase / 3-oxo-5,6-dehydrosuberyl-CoA semialdehyde dehydrogenase: ABA45_15650.
(6) 3-Oxo-5,6-dehydrosuberyl-CoA => 5-Carboxy-2-pentenoyl-CoA. 3-Oxo-5,6-dehydrosuberyl-CoA + CoA <=> 5-Carboxy-2-pentenoyl-CoA + Acetyl-CoA (R09839, EC 2.3.1.223). Catalysed by 2-(1,2-epoxy-1,2-dihydrophenyl)acetyl-CoA isomerase: ABA45_15600.
(7) 5-Carboxy-2-pentenoyl-CoA => (3S)-3-Hydroxyadipyl-CoA. 5-Carboxy-2-pentenoyl-CoA + H2O <=> (3S)-3-Hydroxyadipyl-CoA (R06942, EC 4.2.1.17). Catalysed by enoyl-CoA hydratase: ABA45_15595.
(8) (3S)-3-Hydroxyadipyl-CoA => 3-Oxoadipyl-CoA. (3S)-3-Hydroxyadipyl-CoA + NAD+ <=> 3-Oxoadipyl-CoA + NADH + H+ (R06941, EC 1.1.1.157). Catalysed by 3-hydroxybutyryl-CoA dehydrogenase: ABA45_15605.
(9) 3-Oxoadipyl-CoA => Succinyl-CoA. Reaction R00829. No gene is listed for this step.

## Further reactions
4-Hydroxy-2-oxopentanoate => Acetaldehyde. Acetaldehyde + Pyruvate <=> 4-Hydroxy-2-oxopentanoate (R00750, EC 4.1.3.39). Catalysed by 4-hydroxy 2-oxovalerate aldolase: ABA45_03455.
Phenylacetyl-CoA => Phenylacetic acid. Phenylacetyl-CoA + H2O <=> Phenylacetic acid + CoA (R09840, EC 3.1.2.-). Catalysed by acyl-CoA thioesterase: ABA45_15610.
Phenylpyruvate <=> L-Phenylalanine. L-Phenylalanine + 2-Oxoglutarate <=> Phenylpyruvate + L-Glutamate (R00694, EC 2.6.1.1, 2.6.1.9). Catalysed by aspartate aminotransferase: ABA45_07220; histidinol-phosphate aminotransferase: ABA45_07175, ABA45_12660.
D-Phenylalanine => Phenylpyruvate. D-Phenylalanine + H2O + Quinone <=> Phenylpyruvate + Ammonia + Hydroquinone (R01374, EC 1.4.5.1). Catalysed by D-amino-acid dehydrogenase: ABA45_05745, ABA45_13320, ABA45_17045.
2-Phenylacetamide => Phenylacetic acid. 2-Phenylacetamide + H2O <=> Phenylacetic acid + Ammonia (R02540, EC 3.5.1.4). Catalysed by amidase: ABA45_09030.
L-Phenylalanine => 2-Phenylacetamide. L-Phenylalanine + Oxygen <=> 2-Phenylacetamide + CO2 (R00698, EC 1.11.1.21). Catalysed by catalase-peroxidase: ABA45_07315.
Phenylethyl alcohol <=> Phenylacetaldehyde. Phenylethyl alcohol + NAD+ <=> Phenylacetaldehyde + NADH + H+ (R02611, EC 1.1.1.90). Catalysed by aryl-alcohol dehydrogenase: ABA45_08405.
